Chorismate biosynthesis in Erwinia tracheiphila

Class: Metabolic intermediate biosynthesis. Proteins placed by automatic annotation (unreviewed entries).

Sub-pathway: chorismate from D-erythrose 4-phosphate and phosphoenolpyruvate
Step 1 of 7: 3-deoxy-7-phosphoheptulonate synthase (EC 2.5.1.54). Genes: SY86_23780 (A0A0M2KBK4), SY86_03840 (A0A0M2KBX9), SY86_01190 (A0A0M2KFI2)
  D-erythrose 4-phosphate + phosphoenolpyruvate + H2O = 7-phospho-2-dehydro-3-deoxy-D-arabino-heptonate + phosphate [RHEA:14717]
Step 2 of 7: 3-dehydroquinate synthase (EC 4.2.3.4). Genes: aroB (SY86_19985, A0A0M2KIV0)
  7-phospho-2-dehydro-3-deoxy-D-arabino-heptonate = 3-dehydroquinate + phosphate [RHEA:21968]
Step 3 of 7: 3-dehydroquinate dehydratase (EC 4.2.1.10). Genes: aroQ (SY86_20890, A0A0M2KEE3)
  3-dehydroquinate = 3-dehydroshikimate + H2O [RHEA:21096]
Step 4 of 7: shikimate dehydrogenase (NADP(+)) (EC 1.1.1.25). Genes: aroE (SY86_20515, A0A0M2KIW4)
  shikimate + NADP(+) = 3-dehydroshikimate + NADPH + H(+) [RHEA:17737]
Step 5 of 7: shikimate kinase (EC 2.7.1.71). Genes: aroK (SY86_14810, A0A0M2KBV9), aroK (SY86_19980, A0A0M2KIM7)
  shikimate + ATP = 3-phosphoshikimate + ADP + H(+) [RHEA:13121]
Step 6 of 7: 3-phosphoshikimate 1-carboxyvinyltransferase (EC 2.5.1.19). Genes: aroA (SY86_05295, A0A0M2KL65)
  3-phosphoshikimate + phosphoenolpyruvate = 5-O-(1-carboxyvinyl)-3-phosphoshikimate + phosphate [RHEA:21256]
Step 7 of 7: chorismate synthase (EC 4.2.3.5). Genes: aroC (SY86_07225, A0A0M2KE60)
  5-O-(1-carboxyvinyl)-3-phosphoshikimate = chorismate + phosphate [RHEA:21020]
